EMBL GEMs Pelobacter carbinolicus DSM 2380, a genome-scale metabolic model of Pelobacter carbinolicus DSM 2380: subsystems with one or two reactions
The model file names no subsystems; reactions are grouped by the subsystem or pathway that their identifiers have in BiGG, VMH, KEGG or MetaCyc, so a group may be only a fragment of its pathway.

PHAs Metabolism
1. 3 Hydroxyacyl ACPCoA Transacylase (3HAACOAT140)
   (R)-3-Hydroxytetradecanoyl-[acyl-carrier protein] + CoA ⇌ Acyl carrier protein + (R)-3-hydroxytetradecanoyl-coa  (cytosol)
2. 3R  3 Hydroxyacyl CoANADP oxidoreductase (RHACOAR140), EC 1.1.1.36
   3-Oxotetradecanoyl-CoA + H+ + NADPH ⇌ NADP+ + (R)-3-hydroxytetradecanoyl-coa  (cytosol)
   Genes: WP_011342446.1

Aminosugars metabolism
1. Phosphoacetylglucosamine mutase (ACGAMPM), EC 5.4.2.3
   N-Acetyl-D-glucosamine 6-phosphate ⇌ N-Acetyl-D-glucosamine 1-phosphate  (cytosol)

Carbohydrate Metabolism
1. Acetolactate decarboxylase (ACLDC), EC 4.1.1.5
   (S)-2-Acetolactate + H+ → CO2 + R Acetoin  (cytosol)
   Genes: WP_011342223.1

Propanoate metabolism
1. Acetyl-CoA synthase (propionate) (ACS2), EC 6.2.1.17
   ATP + CoA + Propionate (n-C3:0) → AMP + Propanoyl-CoA + Diphosphate  (cytosol)
   Genes: WP_011340965.1

Pyruvate Met
1. Acylphosphatase (2) (ACYP_2), EC 3.6.1.7
   Acetyl phosphate + H2O → Acetate + H+ + Phosphate  (cytosol)
   Genes: WP_011341968.1

Nucleotides
1. Adenylate kinase (d form) (ADKd)
   DAMP + DATP ⇌ 2 DADP  (cytosol)
   Genes: WP_011340424.1

Coenzymes and prosthetic groups
1. 4 amino 5 hydroxymethyl 2 methylpyrimidine synthetase (AHMMPS_1)
   5-amino-1-(5-phospho-D-ribosyl)imidazole + H2O → 4-Amino-5-hydroxymethyl-2-methylpyrimidine + Glycolaldehyde + 0.5 O2 + Phosphate  (cytosol)
   Genes: WP_011340015.1

IMP Biosynthesis
1. Phosphoribosylaminoimidazole carboxylase (AIRCr), EC 4.1.1.21
   5-amino-1-(5-phospho-D-ribosyl)imidazole + CO2 ⇌ 5-amino-1-(5-phospho-D-ribosyl)imidazole-4-carboxylate + H+  (cytosol)
   Genes: WP_011340752.1

Tryptophan metabolism
1. Aldehyde dehydrogenase (indole-3-acetaldehyde, NAD) (ALDD20x), EC 1.2.1.3
   H2O + NAD+ + Indole 3 acetaldehyde → 2 H+ + NADH + Indole 3 acetate  (cytosol)
2. Tryptophan transaminase (TRPTA), EC 2.6.1.27
   2-Oxoglutarate + L-Tryptophan ⇌ L-Glutamate + Indolepyruvate  (cytosol)
   Genes: WP_011339658.1 or WP_011341329.1 or WP_011341613.1 or WP_011341633.1

beta-Alanine metabolism
1. B alanine pyruvate aminotransferase (APATr), EC 2.6.1.18
   Beta-Alanine + Pyruvate ⇌ L-Alanine + Malonate semialdehyde  (cytosol)

Other Amino Acid Metabolism
1. Choline dehydrogenase (CHOLD), EC 1.1.1.1
   Choline + NAD+ → Betaine aldehyde + H+ + NADH  (cytosol)
   Genes: WP_011342634.1

Alternate Carbon and Nitrogen source, Amines and Polyamines Metabolism
1. CHOLINE-SULFATASE-RXN (CHOLSH), EC 3.1.6.6
   H2O + Choline sulfate → Choline + H+ + Sulfate  (cytosol)
   Genes: WP_011341457.1

Aromatic Compound degradation
1. P-cresol transport vis diffusion (extra-organism to periplasm) (CREStex)
   P-Cresol [periplasm] ⇌ P-Cresol [extracellular space]
2. P-cresol methylhydroxylase (membrane bound, enzyme) (PCMEH2pp)
   H2O + P-Cresol + 2 Periplasmic cytochromes c type oxidized → 2 H+ + 4-Hydroxy-benzyl alcohol + 2 Periplasmic cytochromes c type - reduced  (periplasm)

Pyrimidine metabolism
1. DCMP deaminase (DCMPDA), EC 3.5.4.12
   DCMP + H+ + H2O ⇌ DUMP + Ammonium  (cytosol)
   Genes: WP_011340362.1 or WP_011341172.1

UTP/CTP de novo Synthesis
1. DHORD3, EC 1.3.3.1
   (S)-Dihydroorotate + Menaquinone 6 ⇌ Orotate + Menaquinol 6  (cytosol)

Fatty Acid Degradation
1. Fatty acid  CoA ligase  tetradecanoate (FACOAL140)
   ATP + CoA + Tetradecanoate (n-C14:0) → AMP + Diphosphate + Tetradecanoyl-CoA (n-C14:0CoA)  (cytosol)
   Genes: WP_011340964.1

Fructose and mannose metabolism
1. D Fructose 1 phosphate D glyceraldehyde 3 phosphate lyase (FBA2), EC 4.1.2.13
   D-Fructose 1-phosphate ⇌ Dihydroxyacetone phosphate + D-Glyceraldehyde  (cytosol)
2. Mannose 1 phosphate guanylyltransferase (MAN1PT), EC 2.7.7.13
   GTP + H+ + D-Mannose 1-phosphate → GDP-D-mannose + Diphosphate  (cytosol)
   Genes: WP_011342746.1

Methane metabolism
1. Formate dehydrogenase (FDH), EC 1.2.1.2
   Formate + NAD+ → CO2 + NADH  (cytosol)
   Genes: WP_011341584.1 and WP_011342480.1

Wood Ljungadhl Pathway
1. Formate Dehydrogenase(Ferredoxin dependent) (FDH7)
   CO2 + H+ + Ferredoxin (reduced form 4:2) → Formate + Ferredoxin (oxidized form 4:2)  (cytosol)
   Genes: WP_011341587.1 or WP_011342480.1

Phosphate and sulfur
1. FmnRD dependent monooxygenase  methanesulfonate (FDMO_1)
   Methanesulfonate + O2 + Flavin mononucleotide reduced → Formaldehyde + FMN + H+ + H2O + Sulfite  (cytosol)

Membrane bioenergetics
1. FMN reductase  NADPH dependent (FMNRy)
   FMN + H+ + NADPH → NADP+ + Flavin mononucleotide reduced  (cytosol)
   Genes: WP_011341356.1

One carbon pool by folate
1. Glycine cleavage complex (GCCb), EC 2.1.2.10
   5,6,7,8-Tetrahydrofolate + S Aminomethyldihydrolipoylprotein → 5,10-Methylenetetrahydrofolate + Ammonium + Dihydrolipolprotein  (cytosol)

Glyoxylate Metabolism
1. Glycerate kinase (GLYCK), EC 2.7.1.31
   ATP + (R)-Glycerate → 3-Phospho-D-glycerate + ADP + H+  (cytosol)
   Genes: WP_011340949.1

Calvin cycle/Pentose phosphate pathway
1. Glyoxalase I; Ni-dependent (GLYOX_1), EC 4.4.1.5
   (R)-S-Lactoylglutathione ⇌ Reduced glutathione + Methylglyoxal  (cytosol)
   Genes: WP_011340195.1

Tyrosine metabolism
1. 2-hydroxyhepta-2,4-diene-1,7-dioate isomerase (HHDDI)
   2-Hydroxyhepta-2-4-dienedioate ⇌ 2-Oxohept-3-ene-1,7-dioate  (cytosol)
   Genes: WP_011340303.1
2. 2-oxo-hept-3-ene-1,7-dioate hydratase (OHEDH), EC 4.2.1.-
   H2O + 2-Oxohept-3-ene-1,7-dioate → 2,4-Dihydroxyhept-2-enedioate  (cytosol)

Citrate cycle (TCA cycle)
1. Isocitrate dehydrogenase (NAD) (ICDHx), EC 1.1.1.41
   Isocitrate + NAD+ ⇌ 2-Oxoglutarate + CO2 + NADH  (cytosol)
   Genes: WP_011340277.1

Channel-type facilitator
1. Potassium transport out via proton antiport (Kt3r)
   Potassium [cytosol] + H+ [extracellular space] → H+ [cytosol] + Potassium [extracellular space]
   Genes: WP_011342393.1 or WP_011342396.1 or WP_011342397.1 or WP_011342398.1 or WP_081425092.1

Anaplerotic Pathway
1. Lactate dehydrogenase (LACD)
   Menaquinol 8 + 2 Pyruvate + Dihydrolipoyl carrier protein LarG ⇌ 2 D-Lactate + Menaquinone 8 + Lipoyl carrier protein LarG  (cytosol)
   Genes: WP_011342314.1 and WP_011342545.1 and WP_011342546.1

Respiratory chain
1. LDH D1 (LDH_D1)
   D-Lactate + Menaquinone 6 → Pyruvate + Menaquinol 6  (cytosol)
   Genes: WP_011342205.1

Starch and sucrose metabolism
1. Alpha glucosidase (MALT), EC 3.2.1.20
   H2O + Maltose → 2 D-Glucose  (cytosol)
   Genes: WP_011340252.1

Amino acids and related molecules
1. L methionine S oxide reductase  trdrd (METSR_S1), EC 1.8.4.13, 1.8.4.14
   Reduced thioredoxin + L Methionine S oxide → H2O + L-Methionine + Oxidized thioredoxin  (cytosol)
   Genes: WP_011342388.1
2. L methionine S oxide reductase  H2O2 (METSR_S2)
   Hydrogen peroxide + L-Methionine → H2O + L Methionine S oxide  (cytosol)
   Genes: WP_011342388.1

1 2 Propanediol Catabolism
1. Methylmalonate-semialdehyde dehydrogenase (propanol) (MMSAD2), EC 1.2.1.87
   CoA + NAD+ + Propanal ⇌ H+ + NADH + Propanoyl-CoA  (cytosol)
   Genes: WP_011342274.1

Inositol Metabolism
1. Methylmalonate-semialdehyde dehydrogenase (malonic semialdehyde) (MMSAD3), EC 1.2.1.27
   CoA + Malonate semialdehyde + NAD+ → Acetyl-CoA + CO2 + NADH  (cytosol)
   Genes: WP_011342274.1

NAD Metabolism
1. Nicotinate-mononucleotide adenylyltransferase (NADS2), EC 6.3.5.1
   ATP + Deamino-NAD+ + L-Glutamine + H2O → AMP + L-Glutamate + H+ + NAD+ + Diphosphate  (cytosol)
   Genes: WP_011340279.1 or WP_011342196.1 or WP_041531845.1
2. Purine nucleoside phosphorylase (PNP), EC 2.4.2.1
   Phosphate + N Ribosylnicotinamide C11H15N2O5 ⇌ H+ + Nicotinamide + Alpha-D-Ribose 1-phosphate  (cytosol)
   Genes: WP_011341769.1

Biomass and maintenance functions
1. Nucleoside-triphosphatase (ATP) (NTP1), EC 3.6.4.9
   ATP + H2O → ADP + H+ + Phosphate  (cytosol)
   Genes: WP_011339759.1 or WP_011340716.1 or WP_011342689.1
2. ATP maintenance requirement (ATPM), EC 3.6.1.15, 3.6.1.3, 3.6.1.5
   ATP + H2O → ADP + H+ + Phosphate  (cytosol)
   Genes: none (spontaneous)

TCA cycle
1. Pyruvate carboxylase (PC), EC 6.4.1.1
   ATP + Bicarbonate + Pyruvate → ADP + H+ + Oxaloacetate + Phosphate  (cytosol)
   Genes: WP_011341704.1
2. Pyruvate dehydrogenase (dihydrolipoamide dehydrogenase) reversible (PDHcr), EC 1.8.1.4
   NAD+ + Dihydrolipoamide → H+ + NADH + Lipoamide  (cytosol)
   Genes: WP_011341215.1 or WP_011342309.1

Gluconeogenesis
1. Pyruvate dehydrogenase (lipoamide) (PDHa), EC 1.2.4.1
   H+ + Pyruvate + Lipoamide → CO2 + S-Acetyldihydrolipoamide  (cytosol)
   Genes: WP_011342309.1
2. Pyruvate dehydrogenase (dihydrolipoamide) reversible (PDHbr), EC 2.3.1.12
   CoA + S-Acetyldihydrolipoamide ⇌ Acetyl-CoA + Dihydrolipoamide  (cytosol)

Redox Metabolism
1. Peroxidase (multiple substrates) (PRDX), EC 1.11.1.7
   Hydrogen peroxide + Methanol → Formaldehyde + 2 H2O  (cytosol)
   Genes: WP_011340898.1

Pentose and glucuronate interconversions
1. RBK Dr (RBK_Dr), EC 2.7.1.16, 2.7.1.47
   ATP + D-Ribulose → ADP + H+ + D-Ribulose 5-phosphate  (cytosol)

Cofactor Metabolism
1. SHCHF2
   Fe2+ + Sirohydrochlorin 2 → 2 H+ + Siroheme  (cytosol)
   Genes: WP_011340174.1

Alanine, aspartate and glutamate metabolism
1. Serine-pyruvate aminotransferase (SPTc), EC 2.6.1.51
   Pyruvate + L-Serine ⇌ L-Alanine + Hydroxypyruvate  (cytosol)

Lipopolysaccharide biosynthesis
1. DTDP-4-dehydrorhamnose reductase (TDPDRRr), EC 1.1.1.133
   DTDP-L-rhamnose + NADP+ ⇌ DTDP-4-dehydro-6-deoxy-L-mannose + H+ + NADPH  (cytosol)
   Genes: WP_011342370.1

Cofactor and Prosthetic Group Metabolism
1. Hydrogen peroxide reductase (thioredoxin) (THIORDXi), EC 1.11.1.16
   Hydrogen peroxide + Reduced thioredoxin → 2 H2O + Oxidized thioredoxin  (cytosol)
   Genes: WP_011342091.1 and WP_011342863.1

Glycine, serine, alanine, and threonine metabolism
1. L-allo-Threonine Aldolase (THRA2i), EC 4.1.2.5
   L-Allo-threonine → Acetaldehyde + Glycine  (cytosol)